A KEGG organism pathway
Organism: Olsenella uli (Prokaryotes > Bacteria > Actinomycetota > Olsenella)
Derived from the reference map by orthology, which does not show that the pathway is active here.

Genes:
Olsu_0361: enolase [K01689; EC 4.2.1.11]
Olsu_0967: polyribonucleotide nucleotidyltransferase [K00962; EC 2.7.7.8]
Olsu_0074: DEAD/DEAH box helicase domain protein [K11927; EC 5.6.2.7]
Olsu_0772: DEAD/DEAH box helicase domain protein [K11927; EC 5.6.2.7]
Olsu_0151: RNAse R [K12573; EC 3.1.13.1]
Olsu_0751: transcription termination factor Rho [K03628]
Olsu_0957: metal dependent phosphohydrolase [K18682; EC 3.1.-.-]
Olsu_0966: RNA-metabolising metallo-beta-lactamase [K12574; EC 3.1.-.-]
Olsu_0077: chaperone protein DnaK [K04043]
Olsu_0184: chaperonin GroEL [K04077; EC 5.6.1.7]
Olsu_0835: Polyphosphate kinase [K00937; EC 2.7.4.1]

The pathway described above: RNA degradation - Olsenella uli
KEGG pathway ols03018
Class: Genetic Information Processing > Folding, sorting and degradation
